One subsystem of Path2Models BMID000000142483, a genome-scale metabolic model of Torulaspora delbrueckii: 22 reactions and 9 genes.
The model assigns no subsystems; reactions are grouped by the KEGG pathway of their KEGG reaction, so a group may be only a fragment of its pathway. Arrows are two-way because the pipeline did not curate directions.

1. 2-Acetolactate methylmutase, EC 1.1.1.86, 5.4.99.3
   3-hydroxy-3-methyl-2-oxobutanoate ⇌ 2-acetyllactate  (intracellular)
   Genes: ILV5
   KEGG R03052, R05071

2. pyruvate:pyruvate acetaldehydetransferase (decarboxylating), EC 2.2.1.6, 4.1.3.18
   H(+) + 2 pyruvate ⇌ CO(2) + 2-acetyllactate  (intracellular)
   Genes: ILV2 or ILV6
   KEGG R00006, R00226

3. (2R,3S)-3-methylmalate:NAD+ oxidoreductase, EC 1.1.1.85, 1.1.1.n5
   NADH(2-) + CO(2) + 2-oxobutanoate ⇌ D-erythro-3-methylmalate(2-) + NAD(+)  (intracellular)
   Genes: LEU2
   KEGG R00994

4. 3-Isopropylmalate:NAD+ oxidoreductase, EC 1.1.1.85
   H(+) + NADH(2-) + (2S)-2-isopropyl-3-oxosuccinate(2-) ⇌ NAD(+) + (2R,3S)-3-isopropylmalate(2-)  (intracellular)
   Genes: LEU2
   KEGG R04426

5. 3-Isopropylmalate hydro-lyase, EC 4.2.1.33
   (2R,3S)-3-isopropylmalate(2-) ⇌ 2-isopropylmaleate(2-) + H2O  (intracellular)
   Genes: LEU1
   KEGG R04001

6. 2-Isopropylmalate hydro-lyase, EC 4.2.1.33
   (2S)-2-isopropylmalate(2-) ⇌ 2-isopropylmaleate(2-) + H2O  (intracellular)
   Genes: LEU1
   KEGG R03968

7. L-leucine:NAD+ oxidoreductase (deaminating), EC 1.4.1.9
   H(+) + NADH(2-) + NH4(+) + 4-methyl-2-oxopentanoate ⇌ L-leucine zwitterion + H2O + NAD(+)  (intracellular)
   Genes: TDEL0D00280
   KEGG R01088

8. L-Leucine:2-oxoglutarate aminotransferase, EC 2.6.1.42, 2.6.1.6, 2.6.1.67
   4-methyl-2-oxopentanoate + L-glutamate ⇌ L-leucine zwitterion + 2-oxoglutarate  (intracellular)
   Genes: TDEL0D00280
   KEGG R01090

9. L-Valine:2-oxoglutarate aminotransferase, EC 2.6.1.42, 2.6.1.6
   3-methyl-2-oxobutanoate + L-glutamate ⇌ L-valine zwitterion + 2-oxoglutarate  (intracellular)
   Genes: TDEL0D00280
   KEGG R01214

10. L-Isoleucine:2-oxoglutarate aminotransferase, EC 2.6.1.42, 2.6.1.67
   2-oxoglutarate + L-isoleucine zwitterion ⇌ (S)-3-methyl-2-oxovalerate + L-glutamate  (intracellular)
   Genes: TDEL0D00280
   KEGG R02199

11. (R)-2,3-Dihydroxy-3-methylpentanoate hydro-lyase, EC 4.2.1.9
   H2O + (S)-3-methyl-2-oxovalerate ⇌ (2R,3R)-2,3-dihydroxy-3-methylpentanoate  (intracellular)
   Genes: ILV3
   KEGG R05070

12. (R)-2,3-Dihydroxy-3-methylpentanoate:NADP+ oxidoreductase (isomerizing), EC 1.1.1.86
   H(+) + (R)-3-hydroxy-3-methyl-2-oxopentanoate + NADPH ⇌ (2R,3R)-2,3-dihydroxy-3-methylpentanoate + NADP(+)  (intracellular)
   Genes: ILV5
   KEGG R05068

13. (R)-2,3-Dihydroxy-3-methylbutanoate:NADP+ oxidoreductase (isomerizing), EC 1.1.1.86
   H(+) + 3-hydroxy-3-methyl-2-oxobutanoate + NADPH ⇌ NADP(+) + 2,3-dihydroxy-3-methylbutanoate  (intracellular)
   Genes: ILV5
   KEGG R04440

14. 2,3-Dihydroxy-3-methylbutanoate hydro-lyase, EC 4.2.1.9
   2,3-dihydroxy-3-methylbutanoate ⇌ H2O + 3-methyl-2-oxobutanoate  (intracellular)
   Genes: ILV3
   KEGG R01209, R04441

15. acetyl-CoA:3-methyl-2-oxobutanoate C-acetyltransferase (thioester-hydrolysing, carboxymethyl-forming), EC 2.3.3.13, 4.1.3.12
   H2O + acetyl-CoA(4-) + 3-methyl-2-oxobutanoate ⇌ H(+) + CoA + (2S)-2-isopropylmalate(2-)  (intracellular)
   Genes: TDEL0F01270
   KEGG R01213

16. L-Valine:pyruvate aminotransferase, EC 2.6.1.66
   3-methyl-2-oxobutanoate + L-alanine zwitterion ⇌ L-valine zwitterion + pyruvate  (intracellular)
   Genes: TDEL0D00280
   KEGG R01215

17. pyruvate:2-oxobutanoate acetaldehydetransferase (decarboxylating), EC 2.2.1.6, 4.1.3.18
   H(+) + 2-oxobutanoate + pyruvate ⇌ (S)-2-hydroxy-2-ethyl-3-oxobutanoate + CO(2)  (intracellular)
   Genes: ILV2 or ILV6
   KEGG R08648

18. (S)-2-Aceto-2-hydroxybutanoate:NADP+ oxidoreductase (isomerizing), EC 1.1.1.86, 5.4.99.3
   (S)-2-hydroxy-2-ethyl-3-oxobutanoate ⇌ (R)-3-hydroxy-3-methyl-2-oxopentanoate  (intracellular)
   Genes: ILV5
   KEGG R05069

19. R01652, EC 1.1.1.85
   H(+) + (2S)-2-isopropyl-3-oxosuccinate(2-) ⇌ CO(2) + 4-methyl-2-oxopentanoate  (intracellular)
   Genes: LEU2
   KEGG R01652

20. L-Valine:NAD+ oxidoreductase(deaminating), EC 1.4.1.23, 1.4.1.9
   H(+) + NADH(2-) + NH4(+) + 3-methyl-2-oxobutanoate ⇌ L-valine zwitterion + H2O + NAD(+)  (intracellular)
   Genes: TDEL0D00280
   KEGG R01434

21. L-Isoleucine:NAD+ oxidoreductase(deaminating), EC 1.4.1.9
   H2O + L-isoleucine zwitterion + NAD(+) ⇌ H(+) + NADH(2-) + NH4(+) + (S)-3-methyl-2-oxovalerate  (intracellular)
   Genes: TDEL0D00280
   KEGG R02196

22. L-threonine ammonia-lyase (2-oxobutanoate-forming), EC 4.3.1.19
   NH4(+) + 2-oxobutanoate ⇌ L-threonine zwitterion  (intracellular)
   Genes: ILV1
   KEGG R00996

Genes: ILV1, TDEL0D00280, LEU2, ILV5, LEU1, TDEL0F01270, ILV3, ILV2, ILV6

Subsystem: Valine, leucine and isoleucine biosynthesis